Glycerophospholipid metabolism in Parabacteroides johnsonii CL02T12C29 (part 2 of 2)
Subsystem of AGORA2 Parabacteroides johnsonii CL02T12C29, a genome-scale metabolic model of Parabacteroides johnsonii CL02T12C29, version 2.01. It holds 179 reactions and 49 genes.
Reactions are grouped by the subsystem they have in other AGORA2 strains.

reaction | equation | compartment | EC | gene rule | PMID
PSSAI16: isohexadecanoyl-CDPdiacylglycerol-serine O-phosphatidyltransferase | CDP-1,2-diisohexadecanoylglycerol (14-methyl-pentadecanoyl, iso-C16) + L-serine → CMP + proton + Phosphatidylserine (14-methyl-pentadecanoyl, iso-C16) | cytoplasm | 2.7.8.8 | WP_008156540.1 or HMPREF1077_RS09685 | -
PSDI16: isohexadecanoyl-phosphatidylserine decarboxylase | proton + Phosphatidylserine (14-methyl-pentadecanoyl, iso-C16) → Carbon dioxide + Phosphatidylethanolamine (14-methyl-pentadecanoyl, iso-C16) | cytoplasm | 4.1.1.65 | HMPREF1077_RS09680 or WP_008146216.1 | -
ACOAAGPATAI15: anteisopentadecanoyl-1-acylglycerol-3-phosphate O-acyltransferase | 1-anteisopentadecanoyl-sn-glycerol 3-phosphate (12-methyl-tetradecanoyl, anteiso-C15) + fa4coa,Anteiso-C15:0 CoA Anteisopentadecanoyl-CoA → Coenzyme A + proton + 1,2-dianteisopentadecanoyl-sn-glycerol 3-phosphate (12-methyl-tetradecanoyl, anteiso-C15) | cytoplasm | 2.3.1.51 | WP_008154466.1 or HMPREF1077_RS02330 | -
DASYNAI15: anteisopentadecanoyl-phosphatidate cytidylyltransferase | CTP + proton + 1,2-dianteisopentadecanoyl-sn-glycerol 3-phosphate (12-methyl-tetradecanoyl, anteiso-C15) → CDP-1,2-dianteisopentadecanoylglycerol (12-methyl-tetradecanoyl, anteiso-C15) + Diphosphate | cytoplasm | 2.7.7.41 | WP_008155429.1 or HMPREF1077_RS05765 | -
PSSAAI15: anteisopentadecanoyl-CDPdiacylglycerol-serine O-phosphatidyltransferase | CDP-1,2-dianteisopentadecanoylglycerol (12-methyl-tetradecanoyl, anteiso-C15) + L-serine → CMP + proton + Phosphatidylserine (12-methyl-tetradecanoyl, anteiso-C15) | cytoplasm | 2.7.8.8 | WP_008156540.1 or HMPREF1077_RS09685 | -
PSDAI15: anteisopentadecanoyl-phosphatidylserine decarboxylase | proton + Phosphatidylserine (12-methyl-tetradecanoyl, anteiso-C15) → Carbon dioxide + Phosphatidylethanolamine (12-methyl-tetradecanoyl, anteiso-C15) | cytoplasm | 4.1.1.65 | WP_008146216.1 or HMPREF1077_RS09680 | -
DASYN120: CDP-diacylglycerol synthetase (n-C12:0) | CTP + proton + 1,2-didodecanoyl-sn-glycerol 3-phosphate → CDP-1,2-didodecanoylglycerol + Diphosphate | cytoplasm | 2.7.7.41 | WP_008155429.1 or HMPREF1077_RS05765 | -
PSSA120: Phosphatidylserine syntase (n-C12:0) | CDP-1,2-didodecanoylglycerol + L-serine → CMP + proton + phosphatidylserine (didodecanoyl, n-C12:0) | cytoplasm | 2.7.8.8 | HMPREF1077_RS09685 or WP_008156540.1 | -
PSD120: Phosphatidylserine decarboxylase (n-C12:0) | proton + phosphatidylserine (didodecanoyl, n-C12:0) → Carbon dioxide + phosphatidylethanolamine (didodecanoyl, n-C12:0) | cytoplasm | 4.1.1.65 | HMPREF1077_RS09680 or WP_008146216.1 | -
AGPAT140: 1-tetradecanoyl-sn-glycerol 3-phosphate O-acyltransferase (n-C14:0) | 1-tetradecanoyl-sn-glycerol 3-phosphate + Myristoyl-ACP (n-C14:0ACP) → acyl carrier protein + 1,2-ditetradecanoyl-sn-glycerol 3-phosphate | cytoplasm | 2.3.1.51 | WP_008154466.1 or HMPREF1077_RS02330 | -
AGPAT141: 1-tetradec-7-enoyl-sn-glycerol 3-phosphate O-acyltransferase (n-C14:1) | 1-tetradec-7-enoyl-sn-glycerol 3-phosphate + cis-tetradec-7-enoyl-[acyl-carrier protein] (n-C14:1) → acyl carrier protein + 1,2-ditetradec-7-enoyl-sn-glycerol 3-phosphate | cytoplasm | 2.3.1.51 | HMPREF1077_RS02330 or WP_008154466.1 | -
DASYN141: CDP-diacylglycerol synthetase (n-C14:1) | CTP + proton + 1,2-ditetradec-7-enoyl-sn-glycerol 3-phosphate → CDP-1,2-ditetradec-7-enoylglycerol + Diphosphate | cytoplasm | 2.7.7.41 | HMPREF1077_RS05765 or WP_008155429.1 | -
PSSA141: Phosphatidylserine syntase (n-C14:1) | CDP-1,2-ditetradec-7-enoylglycerol + L-serine → CMP + proton + phosphatidylserine (ditetradec-7-enoyl, n-C14:1) | cytoplasm | 2.7.8.8 | HMPREF1077_RS09685 or WP_008156540.1 | -
PSD141: Phosphatidylserine decarboxylase (n-C14:1) | proton + phosphatidylserine (ditetradec-7-enoyl, n-C14:1) → Carbon dioxide + phosphatidylethanolamine (ditetradec-7-enoyl, n-C14:1) | cytoplasm | 4.1.1.65 | HMPREF1077_RS09680 or WP_008146216.1 | -
AGPAT160: 1-hexadecanoyl-sn-glycerol 3-phosphate O-acyltransferase (n-C16:0) | 1-hexadecanoyl-sn-glycerol 3-phosphate + Palmitoyl-ACP (n-C16:0ACP) → acyl carrier protein + 1,2-dihexadecanoyl-sn-glycerol 3-phosphate | cytoplasm | 2.3.1.51 | HMPREF1077_RS02330 or WP_008154466.1 | -
AGPAT161: 1-hexadec-7-enoyl-sn-glycerol 3-phosphate O-acyltransferase (n-C16:1) | 1-hexadec-9-enoyl-sn-glycerol 3-phosphate + cis-hexadec-9-enoyl-[acyl-carrier protein] (n-C16:1) → acyl carrier protein + 1,2-dihexadec-9-enoyl-sn-glycerol 3-phosphate | cytoplasm | 2.3.1.51 | HMPREF1077_RS02330 or WP_008154466.1 | -
DASYN161: CDP-diacylglycerol synthetase (n-C16:1) | CTP + proton + 1,2-dihexadec-9-enoyl-sn-glycerol 3-phosphate → CDP-1,2-dihexadec-9-enoylglycerol + Diphosphate | cytoplasm | 2.7.7.41 | WP_008155429.1 or HMPREF1077_RS05765 | -
PSSA161: Phosphatidylserine syntase (n-C16:1) | CDP-1,2-dihexadec-9-enoylglycerol + L-serine → CMP + proton + phosphatidylserine (dihexadec-9-enoyl, n-C16:1) | cytoplasm | 2.7.8.8 | HMPREF1077_RS09685 or WP_008156540.1 | -
PSD161: Phosphatidylserine decarboxylase (n-C16:1) | proton + phosphatidylserine (dihexadec-9-enoyl, n-C16:1) → Carbon dioxide + phosphatidylethanolamine (dihexadec-9enoyl, n-C16:1) | cytoplasm | 4.1.1.65 | WP_008146216.1 or HMPREF1077_RS09680 | -
AGPAT180: 1-octadecanoyl-sn-glycerol 3-phosphate O-acyltransferase (n-C18:0) | 1-octadecanoyl-sn-glycerol 3-phosphate + Octadecanoyl-ACP (n-C18:0ACP) → acyl carrier protein + 1,2-dioctadecanoyl-sn-glycerol 3-phosphate | cytoplasm | 2.3.1.51 | WP_008154466.1 or HMPREF1077_RS02330 | -
AGPAT181: 1-octadec-7-enoyl-sn-glycerol 3-phosphate O-acyltransferase (n-C18:1) | 1-octadec-11-enoyl-sn-glycerol 3-phosphate + cis-octadec-11-enoyl-[acyl-carrier protein] (n-C18:1) → acyl carrier protein + 1,2-dioctadec-11-enoyl-sn-glycerol 3-phosphate | cytoplasm | 2.3.1.51 | WP_008154466.1 or HMPREF1077_RS02330 | -
DASYN181: CDP-diacylglycerol synthetase (n-C18:1) | CTP + proton + 1,2-dioctadec-11-enoyl-sn-glycerol 3-phosphate → CDP-1,2-dioctadec-11-enoylglycerol + Diphosphate | cytoplasm | 2.7.7.41 | HMPREF1077_RS05765 or WP_008155429.1 | -
PSSA181: Phosphatidylserine syntase (n-C18:1) | CDP-1,2-dioctadec-11-enoylglycerol + L-serine → CMP + proton + phosphatidylserine (dioctadec-11-enoyl, n-C18:1) | cytoplasm | 2.7.8.8 | HMPREF1077_RS09685 or WP_008156540.1 | -
PSD181: Phosphatidylserine decarboxylase (n-C18:1) | proton + phosphatidylserine (dioctadec-11-enoyl, n-C18:1) → Carbon dioxide + phosphatidylethanolamine (dioctadec-11-enoyl, n-C18:1) | cytoplasm | 4.1.1.65 | HMPREF1077_RS09680 or WP_008146216.1 | -
CHCOAL: 6-carboxyhexanoate-CoA ligase | ATP + Coenzyme A + Pimelate → AMP + Pimeloyl-CoA + Diphosphate | cytoplasm | 6.2.1.14 | - | -
DAGK120: diacylglycerol kinase (n-C12:0) | 1,2-Diacyl-sn-glycerol (didodecanoyl, n-C12:0) + ATP → ADP + proton + 1,2-didodecanoyl-sn-glycerol 3-phosphate | cytoplasm | 2.7.1.107 | WP_008152545.1 | -
DAGK140: diacylglycerol kinase (n-C14:0) | 1,2-Diacyl-sn-glycerol (ditetradecanoyl, n-C14:0) + ATP → ADP + proton + 1,2-ditetradecanoyl-sn-glycerol 3-phosphate | cytoplasm | 2.7.1.107 | WP_008152545.1 | -
DAGK141: diacylglycerol kinase (n-C14:1) | 1,2-Diacyl-sn-glycerol (ditetradec-7-enoyl, n-C14:1) + ATP → ADP + proton + 1,2-ditetradec-7-enoyl-sn-glycerol 3-phosphate | cytoplasm | 2.7.1.107 | WP_008152545.1 | -
DAGK160: diacylglycerol kinase (n-C16:0) | 1,2-Diacyl-sn-glycerol (dihexadecanoyl, n-C16:0) + ATP → ADP + proton + 1,2-dihexadecanoyl-sn-glycerol 3-phosphate | cytoplasm | 2.7.1.107 | WP_008152545.1 | -
DAGK161: diacylglycerol kinase (n-C16:1) | 1,2-Diacyl-sn-glycerol (dihexadec-9-enoyl, n-C16:1) + ATP → ADP + proton + 1,2-dihexadec-9-enoyl-sn-glycerol 3-phosphate | cytoplasm | 2.7.1.107 | WP_008152545.1 | -
DAGK180: diacylglycerol kinase (n-C18:0) | 1,2-Diacyl-sn-glycerol (dioctadecanoyl, n-C18:0) + ATP → ADP + proton + 1,2-dioctadecanoyl-sn-glycerol 3-phosphate | cytoplasm | 2.7.1.107 | WP_008152545.1 | -
DAGK181: diacylglycerol kinase (n-C18:1) | 1,2-Diacyl-sn-glycerol (dioctadec-11-enoyl, n-C18:1) + ATP → ADP + proton + 1,2-dioctadec-11-enoyl-sn-glycerol 3-phosphate | cytoplasm | 2.7.1.107 | WP_008152545.1 | -
EPCTX: Ethanolamine-Phosphate Cytidylyltransferase | (2-Aminoethyl)phosphonate + CTP + proton → CMP-2-aminoethylphosphonate + Diphosphate | cytoplasm | 2.7.7.14 | HMPREF1077_RS05920 | -
GPDDA1: Glycerophosphodiester Phosphodiesterase (Glycerophosphocholine) | sn-Glycero-3-phosphocholine + Water → Choline + Glycerol 3-phosphate + proton | cytoplasm | 3.1.4.2, 3.1.4.46 | WP_008155090.1 or WP_008146370.1 or HMPREF1077_RS09085 or HMPREF1077_RS04420 | -
HMR_0634: Phosphatidylcholine:Sterol O-Acyltransferase | cholesterol + Phosphatidylcholine → lysophosphatidylcholine + cholesterol ester | cytoplasm | 2.3.1.43 | WP_008155166.1 or HMPREF1077_RS04735 or HMPREF1077_RS05640 | -
LPCHOL23AM: Lysolecithin 2,3-acylmutase | 2-Acyl-Sn-Glycero-3-Phosphocholine ⇌ lysophosphatidylcholine | cytoplasm | - | HMPREF1077_RS17490 or WP_005644116.1 | -
IAHDGK: anteisoheptadecanoyl-Diacylglycerol kinase | 1,2-Dianteisoheptadecanoyl-sn-glycerol + ATP → ADP + proton + 1,2-dianteisoheptadecanoyl-sn-glycerol 3-phosphate (14-methyl-hexadecanoyl, anteiso-C17) | cytoplasm | 2.7.1.107 | WP_008152545.1 | -
IAPDGK: anteisopentadecanoyl-Diacylglycerol kinase | 1,2-Dianteisopentadecanoyl-sn-glycerol + ATP → ADP + proton + 1,2-dianteisopentadecanoyl-sn-glycerol 3-phosphate (12-methyl-tetradecanoyl, anteiso-C15) | cytoplasm | 2.7.1.107 | WP_008152545.1 | -
IHDGK: isoheptadecanoyl-Diacylglycerol kinase | 1,2-Diisoheptadecanoyl-sn-glycerol + ATP → ADP + proton + 1,2-diisoheptadecanoyl-sn-glycerol 3-phosphate (15-methyl-hexadecanoyl, iso-C17) | cytoplasm | 2.7.1.107 | WP_008152545.1 | -
IHXDGK: isohexadecanoyl-Diacylglycerol kinase | 1,2-Diisohexadecanoyl-sn-glycerol + ATP → ADP + proton + 1,2-diisohexadecanoyl-sn-glycerol 3-phosphate (14-methyl-pentadecanoyl, iso-C16) | cytoplasm | 2.7.1.107 | WP_008152545.1 | -
IPDGK: isopentadecanoyl-Diacylglycerol kinase | 1,2-Diisopentadecanoyl-sn-glycerol + ATP → ADP + proton + 1,2-diisopentadecanoyl-sn-glycerol 3-phosphate (13-methyl-tetradecanoyl, iso-C15) | cytoplasm | 2.7.1.107 | WP_008152545.1 | -
ITDGK: isotetradecanoyl-Diacylglycerol kinase | 1,2-Diisotetradecanoyl-sn-glycerol + ATP → ADP + proton + 1,2-diisotetradecanoyl-sn-glycerol 3-phosphate (12-methyl-tridecanoyl, iso-C14) | cytoplasm | 2.7.1.107 | WP_008152545.1 | -
LPLIPAL1A120: Lysophospholipase L1 (2-acylglycerophosphotidate, n-C12:0) | 1-acyl-sn-glycerol 3-phosphate(2-) + Water → laurate + Glycerol 3-phosphate + proton | cytoplasm | 3.1.1.5 | WP_008154470.1 or HMPREF1077_RS02340 or WP_008155542.1 | -
LPLIPAL1A140: Lysophospholipase L1 (2-acylglycerophosphotidate, n-C14:0) | 1-tetradecanoyl-sn-glycerol 3-phosphate + Water → Glycerol 3-phosphate + proton + tetradecanoate (n-C14:0) | cytoplasm | 3.1.1.5 | WP_008154470.1 or WP_008155542.1 or HMPREF1077_RS02340 | -
LPLIPAL1A141: Lysophospholipase L1 (2-acylglycerophosphotidate, n-C14:1) | 1-tetradec-7-enoyl-sn-glycerol 3-phosphate + Water → Glycerol 3-phosphate + proton + tetradecenoate (n-C14:1) | cytoplasm | 3.1.1.5 | WP_008155542.1 or HMPREF1077_RS02340 or WP_008154470.1 | -
LPLIPAL1A160: Lysophospholipase L1 (2-acylglycerophosphotidate, n-C16:0) | 1-hexadecanoyl-sn-glycerol 3-phosphate + Water → Glycerol 3-phosphate + proton + Hexadecanoate (n-C16:0) | cytoplasm | 3.1.1.5 | WP_008154470.1 or HMPREF1077_RS02340 or WP_008155542.1 | -
LPLIPAL1A161: Lysophospholipase L1 (2-acylglycerophosphotidate, n-C16:1) | 1-hexadec-9-enoyl-sn-glycerol 3-phosphate + Water → Glycerol 3-phosphate + proton + Hexadecenoate (n-C16:1) | cytoplasm | 3.1.1.5 | WP_008154470.1 or WP_008155542.1 or HMPREF1077_RS02340 | -
LPLIPAL1A180: Lysophospholipase L1 (2-acylglycerophosphotidate, n-C18:0) | 1-octadecanoyl-sn-glycerol 3-phosphate + Water → Glycerol 3-phosphate + proton + octadecanoate (n-C18:0) | cytoplasm | 3.1.1.5 | WP_008154470.1 or HMPREF1077_RS02340 or WP_008155542.1 | -
LPLIPAL1A181: Lysophospholipase L1 (2-acylglycerophosphotidate, n-C18:1) | 1-octadec-11-enoyl-sn-glycerol 3-phosphate + Water → Glycerol 3-phosphate + proton + octadecenoate (n-C18:1) | cytoplasm | 3.1.1.5 | HMPREF1077_RS02340 or WP_008155542.1 or WP_008154470.1 | -
LPLIPAL1E120: Lysophospholipase L1 (2-acylglycerophosphoethanolamine, n-C12:0) | 1-Acyl-sn-glycero-3-phosphoethanolamine (n-C12:0) + Water → laurate + sn-Glycero-3-phosphoethanolamine + proton | cytoplasm | 3.1.1.5 | WP_008155542.1 or HMPREF1077_RS02340 or WP_008154470.1 | -
GPDDA2: Glycerophosphodiester phosphodiesterase (Glycerophosphoethanolamine) | sn-Glycero-3-phosphoethanolamine + Water → Ethanolamine + Glycerol 3-phosphate + proton | cytoplasm | 3.1.4.46 | WP_008155090.1 or HMPREF1077_RS04420 or HMPREF1077_RS09085 or WP_008146370.1 | -
LPLIPAL1E140: Lysophospholipase L1 (2-acylglycerophosphoethanolamine, n-C14:0) | 1-Acyl-sn-glycero-3-phosphoethanolamine (n-C14:0) + Water → sn-Glycero-3-phosphoethanolamine + proton + tetradecanoate (n-C14:0) | cytoplasm | 3.1.1.5 | WP_008155542.1 or HMPREF1077_RS02340 or WP_008154470.1 | -
LPLIPAL1E141: Lysophospholipase L1 (2-acylglycerophosphoethanolamine, n-C14:1) | 1-Acyl-sn-glycero-3-phosphoethanolamine (n-C14:1) + Water → sn-Glycero-3-phosphoethanolamine + proton + tetradecenoate (n-C14:1) | cytoplasm | 3.1.1.5 | WP_008154470.1 or HMPREF1077_RS02340 or WP_008155542.1 | -
LPLIPAL1E160: Lysophospholipase L1 (2-acylglycerophosphoethanolamine, n-C16:0) | 1-Acyl-sn-glycero-3-phosphoethanolamine (n-C16:0) + Water → sn-Glycero-3-phosphoethanolamine + proton + Hexadecanoate (n-C16:0) | cytoplasm | 3.1.1.5 | WP_008154470.1 or HMPREF1077_RS02340 or WP_008155542.1 | -
LPLIPAL1E161: Lysophospholipase L1 (2-acylglycerophosphoethanolamine, n-C16:1) | 1-Acyl-sn-glycero-3-phosphoethanolamine (n-C16:1) + Water → sn-Glycero-3-phosphoethanolamine + proton + Hexadecenoate (n-C16:1) | cytoplasm | 3.1.1.5 | HMPREF1077_RS02340 or WP_008155542.1 or WP_008154470.1 | -
LPLIPAL1E180: Lysophospholipase L1 (2-acylglycerophosphoethanolamine, n-C18:0) | 1-Acyl-sn-glycero-3-phosphoethanolamine (n-C18:0) + Water → sn-Glycero-3-phosphoethanolamine + proton + octadecanoate (n-C18:0) | cytoplasm | 3.1.1.5 | HMPREF1077_RS02340 or WP_008155542.1 or WP_008154470.1 | -
LPLIPAL1E181: Lysophospholipase L1 (2-acylglycerophosphoethanolamine, n-C18:1) | 1-Acyl-sn-glycero-3-phosphoethanolamine (n-C18:1) + Water → sn-Glycero-3-phosphoethanolamine + proton + octadecenoate (n-C18:1) | cytoplasm | 3.1.1.5 | WP_008154470.1 or WP_008155542.1 or HMPREF1077_RS02340 | -
LPLIPAL1G120: Lysophospholipase L1 (2-acylglycerophosphoglycerol, n-C12:0) | 1-Acyl-sn-glycero-3-phosphoglycerol (n-C12:0) + Water → laurate + Glycerophosphoglycerol + proton | cytoplasm | 3.1.1.5 | HMPREF1077_RS02340 or WP_008155542.1 or WP_008154470.1 | -
GPDDA4: Glycerophosphodiester phosphodiesterase (Glycerophosphoglycerol) | Glycerophosphoglycerol + Water → Glycerol 3-phosphate + Glycerol + proton | cytoplasm | 3.1.4.46 | HMPREF1077_RS04420 or HMPREF1077_RS09085 or WP_008146370.1 or WP_008155090.1 | -
LPLIPAL1G140: Lysophospholipase L1 (2-acylglycerophosphoglycerol, n-C14:0) | 1-Acyl-sn-glycero-3-phosphoglycerol (n-C14:0) + Water → Glycerophosphoglycerol + proton + tetradecanoate (n-C14:0) | cytoplasm | 3.1.1.5 | WP_008155542.1 or HMPREF1077_RS02340 or WP_008154470.1 | -
LPLIPAL1G141: Lysophospholipase L1 (2-acylglycerophosphoglycerol, n-C14:1) | 1-Acyl-sn-glycero-3-phosphoglycerol (n-C14:1) + Water → Glycerophosphoglycerol + proton + tetradecenoate (n-C14:1) | cytoplasm | 3.1.1.5 | WP_008154470.1 or HMPREF1077_RS02340 or WP_008155542.1 | -
LPLIPAL1G160: Lysophospholipase L1 (2-acylglycerophosphoglycerol, n-C16:0) | 1-Acyl-sn-glycero-3-phosphoglycerol (n-C16:0) + Water → Glycerophosphoglycerol + proton + Hexadecanoate (n-C16:0) | cytoplasm | 3.1.1.5 | WP_008154470.1 or HMPREF1077_RS02340 or WP_008155542.1 | -
LPLIPAL1G161: Lysophospholipase L1 (2-acylglycerophosphoglycerol, n-C16:1) | 1-Acyl-sn-glycero-3-phosphoglycerol (n-C16:1) + Water → Glycerophosphoglycerol + proton + Hexadecenoate (n-C16:1) | cytoplasm | 3.1.1.5 | HMPREF1077_RS02340 or WP_008155542.1 or WP_008154470.1 | -
LPLIPAL1G180: Lysophospholipase L1 (2-acylglycerophosphoglycerol, n-C18:0) | 1-Acyl-sn-glycero-3-phosphoglycerol (n-C18:0) + Water → Glycerophosphoglycerol + proton + octadecanoate (n-C18:0) | cytoplasm | 3.1.1.5 | WP_008154470.1 or HMPREF1077_RS02340 or WP_008155542.1 | -
LPLIPAL1G181: Lysophospholipase L1 (2-acylglycerophosphoglycerol, n-C18:1) | 1-Acyl-sn-glycero-3-phosphoglycerol (n-C18:1) + Water → Glycerophosphoglycerol + proton + octadecenoate (n-C18:1) | cytoplasm | 3.1.1.5 | WP_008154470.1 or WP_008155542.1 or HMPREF1077_RS02340 | -
LPLIPAL2A120: Lysophospholipase L2 (2-acylglycerophosphotidate, n-C12:0) | 2-dodecanoyl-sn-glycerol 3-phosphate + Water → laurate + Glycerol 3-phosphate + 2 proton | cytoplasm | 3.1.1.5 | HMPREF1077_RS02340 or WP_008155542.1 or WP_008154470.1 | -
LPLIPAL2A140: Lysophospholipase L2 (2-acylglycerophosphotidate, n-C14:0) | 2-tetradecanoyl-sn-glycerol 3-phosphate + Water → Glycerol 3-phosphate + 2 proton + tetradecanoate (n-C14:0) | cytoplasm | 3.1.1.5 | HMPREF1077_RS02340 or WP_008155542.1 or WP_008154470.1 | -
LPLIPAL2A141: Lysophospholipase L2 (2-acylglycerophosphotidate, n-C14:1) | 2-tetradec-7-enoyl-sn-glycerol 3-phosphate + Water → Glycerol 3-phosphate + 2 proton + tetradecenoate (n-C14:1) | cytoplasm | 3.1.1.5 | WP_008154470.1 or WP_008155542.1 or HMPREF1077_RS02340 | -
LPLIPAL2A160: Lysophospholipase L2 (2-acylglycerophosphotidate, n-C16:0) | 2-hexadecanoyl-sn-glycerol 3-phosphate + Water → Glycerol 3-phosphate + 2 proton + Hexadecanoate (n-C16:0) | cytoplasm | 3.1.1.5 | WP_008154470.1 or HMPREF1077_RS02340 or WP_008155542.1 | -
LPLIPAL2A161: Lysophospholipase L2 (2-acylglycerophosphotidate, n-C16:1) | 2-hexadec-9-enoyl-sn-glycerol 3-phosphate + Water → Glycerol 3-phosphate + 2 proton + Hexadecenoate (n-C16:1) | cytoplasm | 3.1.1.5 | WP_008155542.1 or HMPREF1077_RS02340 or WP_008154470.1 | -
LPLIPAL2A180: Lysophospholipase L2 (2-acylglycerophosphotidate, n-C18:0) | 2-octadecanoyl-sn-glycerol 3-phosphate + Water → Glycerol 3-phosphate + 2 proton + octadecanoate (n-C18:0) | cytoplasm | 3.1.1.5 | WP_008154470.1 or HMPREF1077_RS02340 or WP_008155542.1 | -
LPLIPAL2A181: Lysophospholipase L2 (2-acylglycerophosphotidate, n-C18:1) | 2-octadec-11-enoyl-sn-glycerol 3-phosphate + Water → Glycerol 3-phosphate + 2 proton + octadecenoate (n-C18:1) | cytoplasm | 3.1.1.5 | WP_008154470.1 or WP_008155542.1 or HMPREF1077_RS02340 | -
LPLIPAL2E120: Lysophospholipase L2 (2-acylglycerophosphoethanolamine, n-C12:0) | 2-Acyl-sn-glycero-3-phosphoethanolamine (n-C12:0) + Water → laurate + sn-Glycero-3-phosphoethanolamine + proton | cytoplasm | 3.1.1.5 | HMPREF1077_RS02340 or WP_008155542.1 or WP_008154470.1 | -
LPLIPAL2E140: Lysophospholipase L2 (2-acylglycerophosphoethanolamine, n-C14:0) | 2-Acyl-sn-glycero-3-phosphoethanolamine (n-C14:0) + Water → sn-Glycero-3-phosphoethanolamine + proton + tetradecanoate (n-C14:0) | cytoplasm | 3.1.1.5 | WP_008155542.1 or HMPREF1077_RS02340 or WP_008154470.1 | -
LPLIPAL2E141: Lysophospholipase L2 (2-acylglycerophosphoethanolamine, n-C14:1) | 2-Acyl-sn-glycero-3-phosphoethanolamine (n-C14:1) + Water → sn-Glycero-3-phosphoethanolamine + proton + tetradecenoate (n-C14:1) | cytoplasm | 3.1.1.5 | HMPREF1077_RS02340 or WP_008155542.1 or WP_008154470.1 | -
LPLIPAL2E160: Lysophospholipase L2 (2-acylglycerophosphoethanolamine, n-C16:0) | 2-Acyl-sn-glycero-3-phosphoethanolamine (n-C16:0) + Water → sn-Glycero-3-phosphoethanolamine + proton + Hexadecanoate (n-C16:0) | cytoplasm | 3.1.1.5 | WP_008154470.1 or HMPREF1077_RS02340 or WP_008155542.1 | -
LPLIPAL2E161: Lysophospholipase L2 (2-acylglycerophosphoethanolamine, n-C16:1) | 2-Acyl-sn-glycero-3-phosphoethanolamine (n-C16:1) + Water → sn-Glycero-3-phosphoethanolamine + proton + Hexadecenoate (n-C16:1) | cytoplasm | 3.1.1.5 | WP_008154470.1 or WP_008155542.1 or HMPREF1077_RS02340 | -
LPLIPAL2E180: Lysophospholipase L2 (2-acylglycerophosphoethanolamine, n-C18:0) | 2-Acyl-sn-glycero-3-phosphoethanolamine (n-C18:0) + Water → sn-Glycero-3-phosphoethanolamine + proton + octadecanoate (n-C18:0) | cytoplasm | 3.1.1.5 | WP_008155542.1 or HMPREF1077_RS02340 or WP_008154470.1 | -
LPLIPAL2E181: Lysophospholipase L2 (2-acylglycerophosphoethanolamine, n-C18:1) | 2-Acyl-sn-glycero-3-phosphoethanolamine (n-C18:1) + Water → sn-Glycero-3-phosphoethanolamine + proton + octadecenoate (n-C18:1) | cytoplasm | 3.1.1.5 | WP_008154470.1 or HMPREF1077_RS02340 or WP_008155542.1 | -
LPLIPAL2G120: Lysophospholipase L2 (2-acylglycerophosphoglycerol, n-C12:0) | 2-Acyl-sn-glycero-3-phosphoglycerol (n-C12:0) + Water → laurate + Glycerophosphoglycerol + proton | cytoplasm | 3.1.1.5 | WP_008155542.1 or HMPREF1077_RS02340 or WP_008154470.1 | -
LPLIPAL2G140: Lysophospholipase L2 (2-acylglycerophosphoglycerol, n-C14:0) | 2-Acyl-sn-glycero-3-phosphoglycerol (n-C14:0) + Water → Glycerophosphoglycerol + proton + tetradecanoate (n-C14:0) | cytoplasm | 3.1.1.5 | HMPREF1077_RS02340 or WP_008155542.1 or WP_008154470.1 | -
LPLIPAL2G141: Lysophospholipase L2 (2-acylglycerophosphoglycerol, n-C14:1) | 2-Acyl-sn-glycero-3-phosphoglycerol (n-C14:1) + Water → Glycerophosphoglycerol + proton + tetradecenoate (n-C14:1) | cytoplasm | 3.1.1.5 | WP_008155542.1 or HMPREF1077_RS02340 or WP_008154470.1 | -
LPLIPAL2G160: Lysophospholipase L2 (2-acylglycerophosphoglycerol, n-C16:0) | 2-Acyl-sn-glycero-3-phosphoglycerol (n-C16:0) + Water → Glycerophosphoglycerol + proton + Hexadecanoate (n-C16:0) | cytoplasm | 3.1.1.5 | HMPREF1077_RS02340 or WP_008155542.1 or WP_008154470.1 | -
LPLIPAL2G161: Lysophospholipase L2 (2-acylglycerophosphoglycerol, n-C16:1) | 2-Acyl-sn-glycero-3-phosphoglycerol (n-C16:1) + Water → Glycerophosphoglycerol + proton + Hexadecenoate (n-C16:1) | cytoplasm | 3.1.1.5 | WP_008154470.1 or HMPREF1077_RS02340 or WP_008155542.1 | -
LPLIPAL2G180: Lysophospholipase L2 (2-acylglycerophosphoglycerol, n-C18:0) | 2-Acyl-sn-glycero-3-phosphoglycerol (n-C18:0) + Water → Glycerophosphoglycerol + proton + octadecanoate (n-C18:0) | cytoplasm | 3.1.1.5 | WP_008155542.1 or HMPREF1077_RS02340 or WP_008154470.1 | -
LPLIPAL2G181: Lysophospholipase L2 (2-acylglycerophosphoglycerol, n-C18:1) | 2-Acyl-sn-glycero-3-phosphoglycerol (n-C18:1) + Water → Glycerophosphoglycerol + proton + octadecenoate (n-C18:1) | cytoplasm | 3.1.1.5 | WP_008154470.1 or WP_008155542.1 or HMPREF1077_RS02340 | -
MEAPCT: CTP:N-methylethanolamine-phosphate cytidylyltransferase | N-methylethanolaminium phosphate(1-) + CTP + proton ⇌ CDP-N-methylethanolamine + Diphosphate | cytoplasm | - | HMPREF1077_RS00165 or WP_008153939.1 | -
PETHCT: Phosphoethanolamine Cytidyltransferase | CTP + O-phosphonatoethanaminium(1-) + proton → CDP-ethanolamine(1-) + Diphosphate | cytoplasm | 2.7.7.14 | HMPREF1077_RS05920 | -
AGLPET: Alkyl Acylglycerol Phosphoethanolamine Transferase | 1-alkyl 2-acylglycerol + CDP-ethanolamine(1-) + proton → 1-alkyl 2-acylglycerol 3-phosphoethanolamine + CMP + Water | cytoplasm | - | WP_008156587.1 or HMPREF1077_RS09840 | -